# Glycolysis / Gluconeogenesis - Hafnia paralvei
KEGG pathway hpar00010
Organism: Hafnia paralvei (Prokaryotes > Bacteria > Enterobacteria > Hafnia)
Projected from a reference pathway through KEGG orthologs, so not all of it need apply to this organism.
Only part of this genome's gene assignments is listed here.
Class: Metabolism > Carbohydrate metabolism

Glycolysis is the process of converting glucose into pyruvate and generating small amounts of ATP (energy) and NADH (reducing power). It is a central pathway that produces important precursor metabolites: six-carbon compounds of glucose-6P and fructose-6P and three-carbon compounds of glycerone-P, glyceraldehyde-3P, glycerate-3P, phosphoenolpyruvate, and pyruvate. Acetyl-CoA, another important precursor metabolite, is produced by oxidative decarboxylation of pyruvate. When the enzyme genes of this pathway are examined in completely sequenced genomes, the reaction steps of three-carbon compounds from glycerone-P to pyruvate form a conserved core module, which is found in almost all organisms and which sometimes contains operon structures in bacterial genomes. Gluconeogenesis is a synthesis pathway of glucose from noncarbohydrate precursors. It is essentially a reversal of glycolysis with minor variations of alternative paths.

Glycolysis (Embden-Meyerhof pathway), glucose => pyruvate (module M00001, complete in this genome)
Step 1: alpha-D-Glucose => alpha-D-Glucose 6-phosphate. ATP + alpha-D-Glucose <=> ADP + alpha-D-Glucose 6-phosphate (R01786, EC 2.7.1.2). Catalysed by glucokinase: AL518_18205.
Step 2: alpha-D-Glucose 6-phosphate <=> D-Fructose 6-phosphate (R13199, EC 5.3.1.9). Catalysed by glucose-6-phosphate isomerase: AL518_03075.
Step 3: D-Fructose 6-phosphate => D-Fructose 1,6-bisphosphate. ATP + D-Fructose 6-phosphate <=> ADP + D-Fructose 1,6-bisphosphate (R00756, EC 2.7.1.11). Catalysed by 6-phosphofructokinase 1: pfkA (AL518_04220); 6-phosphofructokinase 2: AL518_14305.
Step 4: D-Fructose 1,6-bisphosphate <=> Glycerone phosphate + D-Glyceraldehyde 3-phosphate (R01068, EC 4.1.2.13). Catalysed by fructose-bisphosphate aldolase, class II: AL518_01255, kbaY (AL518_02775); fructose-bisphosphate aldolase, class I: AL518_13640.
Step 5: Glycerone phosphate <=> D-Glyceraldehyde 3-phosphate. D-Glyceraldehyde 3-phosphate <=> Glycerone phosphate (R01015, EC 5.3.1.1). Catalysed by triosephosphate isomerase (TIM): AL518_04210.
Step 6: D-Glyceraldehyde 3-phosphate <=> 3-Phospho-D-glyceroyl phosphate. D-Glyceraldehyde 3-phosphate + Orthophosphate + NAD+ <=> 3-Phospho-D-glyceroyl phosphate + NADH + H+ (R01061, EC 1.2.1.12). Catalysed by glyceraldehyde 3-phosphate dehydrogenase (phosphorylating): AL518_13445.
Step 7: 3-Phospho-D-glyceroyl phosphate <=> 3-Phospho-D-glycerate. ATP + 3-Phospho-D-glycerate <=> ADP + 3-Phospho-D-glyceroyl phosphate (R01512, EC 2.7.2.3). Catalysed by phosphoglycerate kinase: AL518_01260.
Step 8: 3-Phospho-D-glycerate <=> 2-Phospho-D-glycerate. 2-Phospho-D-glycerate <=> 3-Phospho-D-glycerate (R01518, EC 5.4.2.11, 5.4.2.12). Catalysed by 2,3-bisphosphoglycerate-dependent phosphoglycerate mutase: AL518_18685; 2,3-bisphosphoglycerate-independent phosphoglycerate mutase: AL518_04280; 2,3-bisphosphoglycerate-dependent phosphoglycerate mutase: AL518_07890.
Step 9: 2-Phospho-D-glycerate <=> Phosphoenolpyruvate. 2-Phospho-D-glycerate <=> Phosphoenolpyruvate + H2O (R00658, EC 4.2.1.11). Catalysed by enolase 1/2/3: AL518_19585.
Step 10: Phosphoenolpyruvate => Pyruvate. ATP + Pyruvate <=> ADP + Phosphoenolpyruvate (R00200, EC 2.7.1.40). Catalysed by pyruvate kinase: AL518_13825, pyk (AL518_15960).

Gluconeogenesis, oxaloacetate => fructose-6P (module M00003, complete in this genome)
Step 1: Oxaloacetate => Phosphoenolpyruvate. ATP + Oxaloacetate <=> ADP + Phosphoenolpyruvate + CO2 (R00341, EC 4.1.1.49). Catalysed by phosphoenolpyruvate carboxykinase (ATP): pckA (AL518_05920).
Step 2: Phosphoenolpyruvate <=> 2-Phospho-D-glycerate. Reaction R00658 (AL518_19585), as in step 9 of module M00001.
Step 3: 2-Phospho-D-glycerate <=> 3-Phospho-D-glycerate. Reaction R01518 (AL518_18685, AL518_04280, AL518_07890), as in step 8 of module M00001.
Step 4: 3-Phospho-D-glycerate <=> 3-Phospho-D-glyceroyl phosphate. Reaction R01512 (AL518_01260), as in step 7 of module M00001.
Step 5: 3-Phospho-D-glyceroyl phosphate <=> D-Glyceraldehyde 3-phosphate. Reaction R01061 (AL518_13445), as in step 6 of module M00001.
Step 6: D-Glyceraldehyde 3-phosphate <=> Glycerone phosphate. Reaction R01015 (AL518_04210), as in step 5 of module M00001.
Step 7: Glycerone phosphate + D-Glyceraldehyde 3-phosphate <=> D-Fructose 1,6-bisphosphate. Reaction R01068 (AL518_01255, kbaY, AL518_13640), as in step 4 of module M00001.
Step 8: D-Fructose 1,6-bisphosphate => D-Fructose 6-phosphate. D-Fructose 1,6-bisphosphate + H2O <=> D-Fructose 6-phosphate + Orthophosphate (R00762, EC 3.1.3.11). Catalysed by fructose-1,6-bisphosphatase II: glpX (AL518_04180); fructose-1,6-bisphosphatase I: AL518_02110.

Pyruvate oxidation, pyruvate => acetyl-CoA (module M00307, complete in this genome)
Step 1: Pyruvate + Thiamin diphosphate => 2-(alpha-Hydroxyethyl)thiamine diphosphate. Pyruvate + Thiamin diphosphate <=> 2-(alpha-Hydroxyethyl)thiamine diphosphate + CO2 (R00014, EC 1.2.4.1). Catalysed by pyruvate dehydrogenase E1 component: aceE (AL518_08605).
Step 2: 2-(alpha-Hydroxyethyl)thiamine diphosphate + Enzyme N6-(lipoyl)lysine <=> [Dihydrolipoyllysine-residue acetyltransferase] S-acetyldihydrolipoyllysine + Thiamin diphosphate (R03270, EC 1.2.4.1). Catalysed by pyruvate dehydrogenase E1 component: aceE.
Step 3: [Dihydrolipoyllysine-residue acetyltransferase] S-acetyldihydrolipoyllysine <=> Acetyl-CoA + Enzyme N6-(dihydrolipoyl)lysine. Acetyl-CoA + Enzyme N6-(dihydrolipoyl)lysine <=> CoA + [Dihydrolipoyllysine-residue acetyltransferase] S-acetyldihydrolipoyllysine (R02569, EC 2.3.1.12). Catalysed by pyruvate dehydrogenase E2 component (dihydrolipoyllysine-residue acetyltransferase): aceF (AL518_08610).
Alternative to steps 1-3: Pyruvate => Acetyl-CoA. Pyruvate + CoA + NAD+ <=> Acetyl-CoA + CO2 + NADH + H+ (R00209, EC 1.2.1.104). Catalysed by pyruvate dehydrogenase E1 component: aceE; dihydrolipoyl dehydrogenase: AL518_04085, lpdA (AL518_08615); pyruvate dehydrogenase E2 component (dihydrolipoyllysine-residue acetyltransferase): aceF. Alternatively: 2 Reduced ferredoxin + Acetyl-CoA + CO2 + 2 H+ <=> 2 Oxidized ferredoxin + Pyruvate + CoA (R01196, EC 1.2.7.1). Catalysed by pyruvate-ferredoxin/flavodoxin oxidoreductase: nifJ (AL518_14995). Alternatively: Pyruvate + CoA + Oxidized flavodoxin <=> Acetyl-CoA + CO2 + Reduced flavodoxin (R10866, EC 1.2.8.1). Catalysed by pyruvate-ferredoxin/flavodoxin oxidoreductase: nifJ.
Step 4: Enzyme N6-(dihydrolipoyl)lysine <=> Enzyme N6-(lipoyl)lysine. Enzyme N6-(dihydrolipoyl)lysine + NAD+ <=> Enzyme N6-(lipoyl)lysine + NADH + H+ (R07618, EC 1.8.1.4). Catalysed by dihydrolipoyl dehydrogenase: AL518_04085, lpdA.

Further reactions
alpha-D-Glucose <=> beta-D-Glucose (R01602, EC 5.1.3.3). Catalysed by aldose 1-epimerase: AL518_00330, AL518_02770, AL518_07485, galM (AL518_18650).
beta-D-Glucose => beta-D-Glucose 6-phosphate. ATP + beta-D-Glucose <=> ADP + beta-D-Glucose 6-phosphate (R01600, EC 2.7.1.2). Catalysed by glucokinase: AL518_18205.
alpha-D-Glucose 6-phosphate <=> beta-D-Glucose 6-phosphate (R02739, EC 5.1.3.15, 5.3.1.9). Catalysed by glucose-6-phosphate 1-epimerase: AL518_13440; glucose-6-phosphate isomerase: AL518_03075.
alpha-D-Glucose 6-phosphate <=> beta-D-Fructose 6-phosphate (R02740, EC 5.3.1.9). Catalysed by glucose-6-phosphate isomerase: AL518_03075.
Pyruvate <=> Phosphoenolpyruvate. ATP + Pyruvate + H2O <=> AMP + Phosphoenolpyruvate + Orthophosphate (R00199, EC 2.7.9.2). Catalysed by pyruvate, water dikinase: AL518_15095.
Acetate => Acetyl-CoA. ATP + Acetate + CoA <=> AMP + Diphosphate + Acetyl-CoA (R00235, EC 6.2.1.1). Catalysed by acetyl-CoA synthetase: acs (AL518_03220).
Acetaldehyde <=> Acetate. Acetaldehyde + NADP+ + H2O <=> Acetate + NADPH + H+ (R00711, EC 1.2.1.-). Catalysed by aldehyde dehydrogenase: AL518_06900.
Ethanol <=> Acetaldehyde. Ethanol + NADP+ <=> Acetaldehyde + NADPH + H+ (R00746, EC 1.1.1.2). Catalysed by alcohol dehydrogenase (NADP+): AL518_09335, AL518_09355, AL518_09530.
Ethanol <=> Acetaldehyde. Ethanol + NAD+ <=> Acetaldehyde + NADH + H+ (R00754, EC 1.1.1.1). Catalysed by S-(hydroxymethyl)glutathione dehydrogenase / alcohol dehydrogenase: AL518_18140; acetaldehyde dehydrogenase / alcohol dehydrogenase: AL518_13575; alcohol dehydrogenase: AL518_09120.
D-Glucose 1-phosphate => alpha-D-Glucose. D-Glucose 1-phosphate + H2O <=> alpha-D-Glucose + Orthophosphate (R00947, EC 3.1.3.10). Catalysed by glucose-1-phosphatase: AL518_06680; glucose-1-phosphatase: AL518_05325.
D-Glucose 1-phosphate <=> alpha-D-Glucose 6-phosphate (R00959, EC 5.4.2.2). Catalysed by phosphoglucomutase: AL518_18950.
D-Glucose => alpha-D-Glucose 6-phosphate. Protein N(pi)-phospho-L-histidine + D-Glucose <=> Protein histidine + alpha-D-Glucose 6-phosphate (R02738, EC 2.7.1.199). Catalysed by sugar PTS system EIIA component: AL518_18380; glucose PTS system EIICB or EIICBA component: AL518_13180; maltose/glucose PTS system EIICB component: AL518_00170, AL518_14690.
Salicin => Salicin 6-phosphate. Protein N(pi)-phospho-L-histidine + Salicin <=> Protein histidine + Salicin 6-phosphate (R04394, EC 2.7.1.-). Catalysed by sugar PTS system EIIA component: AL518_18380.
Salicin 6-phosphate => beta-D-Glucose 6-phosphate. Salicin 6-phosphate + H2O <=> Salicyl alcohol + beta-D-Glucose 6-phosphate (R05134, EC 3.2.1.86). Catalysed by 6-phospho-beta-glucosidase: AL518_06055; 6-phospho-beta-glucosidase: AL518_03665, AL518_06695.
Arbutin => Arbutin 6-phosphate. Protein N(pi)-phospho-L-histidine + Arbutin <=> Protein histidine + Arbutin 6-phosphate (R05132, EC 2.7.1.-). Catalysed by sugar PTS system EIIA component: AL518_18380.
Arbutin 6-phosphate => beta-D-Glucose 6-phosphate. Arbutin 6-phosphate + H2O <=> Hydroquinone + beta-D-Glucose 6-phosphate (R05133, EC 3.2.1.86). Catalysed by 6-phospho-beta-glucosidase: AL518_06055; 6-phospho-beta-glucosidase: AL518_03665, AL518_06695.
Ethanol => Acetaldehyde. Ethanol + Ubiquinone <=> Acetaldehyde + Ubiquinol (R09479, EC 1.1.5.5). Catalysed by alcohol dehydrogenase (quinone), cytochrome c subunit: AL518_17745.

Modules complete in this genome
Glycolysis, core module involving three-carbon compounds (M00002)
Gluconeogenesis, oxaloacetate => fructose-6P (M00003)
Glycolysis (Embden-Meyerhof pathway), glucose => pyruvate (M00001)
Pyruvate oxidation, pyruvate => acetyl-CoA (M00307)
